CTP biosynthesis via de novo pathway in Bifidobacterium psychraerophilum

Class: Pyrimidine metabolism. Proteins placed by automatic annotation (unreviewed entries).

Sub-pathway: UDP from UMP (UMPK route)
Step 1 of 1: UMP kinase (EC 2.7.4.22). Genes: pyrH (BPSY_1527, A0A087CCX2)
  UMP + ATP = UDP + ADP [RHEA:24400]

Sub-pathway: CTP from UDP
Step 2 of 2: CTP synthase (glutamine hydrolyzing) (EC 6.3.4.2). Genes: pyrG (BPSY_1668, A0A087CDB0)
  UTP + L-glutamine + ATP + H2O = CTP + L-glutamate + ADP + phosphate + 2 H(+) [RHEA:26426]
  L-glutamine + H2O = L-glutamate + NH4(+) [RHEA:15889]
  UTP + NH4(+) + ATP = CTP + ADP + phosphate + 2 H(+) [RHEA:16597]
